One subsystem of AGORA2 Clostridioides mangenotii LM2, a genome-scale metabolic model of Clostridioides mangenotii LM2, version 2.01: 9 reactions and 8 genes.

1. 3,4-Dihydroxy-2-butanone-4-phosphate synthase, EC 4.1.99.12
   D-ribulose 5-phosphate(2-) => 3,4-dihydroxy-2-butanone 4-phosphate + Formate + H+  (cytosol)
   Genes: (P160_RS15300 or P160_RS0100895) and (P160_RS0100895 or P160_RS15300)
   MetaNetX MNXR26412

2. riboflavin synthase, EC 2.5.1.9
   4-(1-D-Ribitylamino)-5-aminouracil + 3,4-dihydroxy-2-butanone 4-phosphate => 6,7-Dimethyl-8-(1-D-ribityl)lumazine + 2 H2O + phosphate  (cytosol)
   Genes: P160_RS0100900
   MetaNetX MNXR82301

3. riboflavin synthase, EC 2.5.1.9
   2 6,7-Dimethyl-8-(1-D-ribityl)lumazine => 4-(1-D-Ribitylamino)-5-aminouracil + Riboflavin  (cytosol)
   Genes: P160_RS0100885
   MetaNetX MNXR84099

4. Riboflavin Kinase, EC 2.7.1.26
   ATP + Riboflavin => ADP + FMN + H+  (cytosol)
   Genes: P160_RS0105780 and P160_RS0105780
   KEGG R00549; MetaNetX MNXR103429

5. FMN Adenylyltransferase, EC 2.7.7.2
   ATP + FMN + H+ => FAD + Diphosphate  (cytosol)
   Genes: P160_RS0105780 and P160_RS0105780
   Rhea 17240; KEGG R00161; MetaNetX MNXR95501

6. GTP cyclohydrolase II, EC 3.5.4.25
   GTP + 3 H2O => 2,5-Diamino-6-hydroxy-4-(5-phosphoribosylamino)-pyrimidine + Formate + 2 H+ + Diphosphate  (cytosol)
   Genes: P160_RS0100895 or P160_RS15300
   MetaNetX MNXR2835

7. diaminohydroxyphosphoribosylaminopyrimidine deaminase, EC 3.5.4.26
   2,5-Diamino-6-hydroxy-4-(5-phosphoribosylamino)-pyrimidine + H2O + H+ => 5-Amino-6-(5-phosphoribosylamino)uracil + Ammonium  (cytosol)
   Genes: P160_RS0100880 and P160_RS0100880
   MetaNetX MNXR82287

8. 5-amino-6-(5-phosphoribosylamino)uracil reductase, EC 1.1.1.193
   5-Amino-6-(5-phosphoribosylamino)uracil + H+ + NADPH => 5-Amino-6-(5-phosphoribitylamino)uracil + NADP+  (cytosol)
   Genes: P160_RS0100880
   MetaNetX MNXR745

9. GTP diphosphokinase, EC 2.7.6.5
   ATP + GTP => AMP + Guanosine 3-diphosphate 5-triphosphate + H+  (cytosol)
   Genes: P160_RS0104070 or P160_RS0112980
   MetaNetX MNXR69192

Subsystem: Vitamin B2 metabolism